Pathway: Degradation of flavonoids - Actinomyces lilanjuaniae
KEGG pathway alil00946
Organism: Actinomyces lilanjuaniae (Prokaryotes > Bacteria > Actinomycetota > Actinomyces)
Projected from a reference pathway through KEGG orthologs, so not all of it need apply to this organism.
Only part of this genome's gene assignments is listed here.
Class: Metabolism > Biosynthesis of other secondary metabolites

Flavonoids are polyphenolic compounds with the C6-C3-C6 skeleton structure. Natural flavonoids, including their O-glycoside and C-glycoside forms, are synthesized as plant secondary metabolites and thus ubiquitously found in foods of plant origin. Because of the potential health benefits of dietary flavonoids, there has been much interest in characterizing the involvement of gut microbiome and identifying key metabolites and their interactions. For example, equol metabolized from soy products is known to have estrogenic activity.

Reactions
* Daidzin => Daidzein. Daidzin + H2O <=> Daidzein + beta-D-Glucose (R13051, EC 3.2.1.21). Catalysed by beta-glucosidase: D5R93_07880.
* Genistin => Genistein. Genistin + H2O <=> Genistein + beta-D-Glucose (R13052, EC 3.2.1.21). Catalysed by beta-glucosidase: D5R93_07880.
* Isoquercitrin => Quercetin. Isoquercitrin + H2O <=> Quercetin + beta-D-Glucose (R13065, EC 3.2.1.21). Catalysed by beta-glucosidase: D5R93_07880.
* Naringenin 7-O-beta-D-glucoside => Naringenin. Naringenin 7-O-beta-D-glucoside + H2O <=> Naringenin + beta-D-Glucose (R13081, EC 3.2.1.21). Catalysed by beta-glucosidase: D5R93_07880.
